Organism: Parvularcula dongshanensis. Proteins placed by automatic annotation (unreviewed entries).

Sub-pathway: FAD from FMN
Step 1 of 1: FAD synthase (EC 2.7.7.2); riboflavin kinase (EC 2.7.1.26). Genes: GGQ59_001329 (A0A840I3B1)
  FMN + ATP + H(+) = FAD + diphosphate [RHEA:17237]
  riboflavin + ATP = FMN + ADP + H(+) [RHEA:14357]

Pathway: FAD biosynthesis (cofactor biosynthesis) in Parvularcula dongshanensis.
